IAA biosynthesis II

Organism: Triticum timopheevii subsp. timopheevii
Source: Plant Reactome R-TTI-1119580; GO: indoleacetic acid conjugate metabolic process (GO:0033473)

Inferred computationally, by protein orthology, from the curated rice pathway; names of forms and residue numbers follow that pathway's proteins.

Part of: Hormone signaling, transport, and metabolism

Steps (the source gives no order):

Step 1. indole-3-acetyl-ala+H2O->indole-3-acetate+L-alanine
Inputs: indole-3-acetyl-ala + H2O
Outputs: IAA + L-Ala
Location: cytosol
Catalysed by: IAA-amino acid hydrolase, hydrolase activity, acting on carbon-nitrogen (but not peptide) bonds, in linear amides (EC 3.5.1)
Where:
  indole-3-acetyl-ala = N-(indole-3-acetyl)-L-alanine
  IAA = indole-3-acetic acid
  L-Ala = L-alanine zwitterion
  IAA-amino acid hydrolase = any of Homologues of IAA-amino acid hydrolase ILR1-like 1, Homologues of IAA-amino acid hydrolase ILR1-like 3, Homologues of IAA-amino acid hydrolase ILR1-like 5, Homologues of IAA-amino acid hydrolase ILR1-like 6, Homologues of IAA-amino acid hydrolase ILR1-like 7, Homologues of IAA-amino acid hydrolase ILR1-like 8
  Homologues of IAA-amino acid hydrolase ILR1-like 1 = any of Tritim_EIv0.3_0503560, Tritim_EIv0.3_0606630
  Homologues of IAA-amino acid hydrolase ILR1-like 3 = any of Tritim_EIv0.3_0761080, Tritim_EIv0.3_1151480, Tritim_EIv0.3_0761070, Tritim_EIv0.3_1151520
  Homologues of IAA-amino acid hydrolase ILR1-like 5 = any of Tritim_EIv0.3_0404350, Tritim_EIv0.3_0404340, Tritim_EIv0.3_0272700, Tritim_EIv0.3_0272720
  Homologues of IAA-amino acid hydrolase ILR1-like 6 = any of Tritim_EIv0.3_1465250, Tritim_EIv0.3_1603300
  Homologues of IAA-amino acid hydrolase ILR1-like 7 = any of Tritim_EIv0.3_1059490, Tritim_EIv0.3_0936890
  Homologues of IAA-amino acid hydrolase ILR1-like 8 = any of Tritim_EIv0.3_0203700, Tritim_EIv0.3_0335590

Step 2. indole-3-acetyl-leu+H2O->indole-3-acetate+L-leucine
Inputs: indole-3-acetyl-leu + H2O
Outputs: L-Leu + IAA
Location: cytosol
Where:
  indole-3-acetyl-leu = N-(indole-3-acetyl)-L-leucine
  L-Leu = L-leucine zwitterion

Genes (16): Tritim_EIv0.3_0203700, Tritim_EIv0.3_0272700, Tritim_EIv0.3_0272720, Tritim_EIv0.3_0335590, Tritim_EIv0.3_0404340, Tritim_EIv0.3_0404350, Tritim_EIv0.3_0503560, Tritim_EIv0.3_0606630, Tritim_EIv0.3_0761070, Tritim_EIv0.3_0761080, Tritim_EIv0.3_0936890, Tritim_EIv0.3_1059490, Tritim_EIv0.3_1151480, Tritim_EIv0.3_1151520, Tritim_EIv0.3_1465250, Tritim_EIv0.3_1603300